L-methionine degradation I (to L-homocysteine)

Organism: Citrus sinensis
Source: SweetorangeCyc enzyme list, placed on PMN pathways by enzyme name (computationally predicted pathway/genome database)

Reaction steps:
1. ATP + L-methionine + H2O => S-adenosyl-L-methionine + phosphate + diphosphate (EC 2.5.1.6; S-ADENMETSYN-RXN)
   enzyme: methionine adenosyltransferase, encoded by ORANGE1.1G015873M.G, ORANGE1.1G045474M.G, ORANGE1.1G044843M.G, ORANGE1.1G045358M.G, ORANGE1.1G044516M.G
2. S-adenosyl-L-methionine + a demethylated methyl acceptor => S-adenosyl-L-homocysteine + a methylated methyl acceptor + H+ (EC 2.1.1; RXN-7605)
   no enzyme is linked to this step in the database
3. S-adenosyl-L-homocysteine + H2O => L-homocysteine + adenosine (EC 3.3.1.1; ADENOSYLHOMOCYSTEINASE-RXN)
   enzyme: adenosylhomocysteinase, encoded by ORANGE1.1G037949M.G, ORANGE1.1G011464M.G

Genes (7): ORANGE1.1G015873M.G, ORANGE1.1G045474M.G, ORANGE1.1G044843M.G, ORANGE1.1G045358M.G, ORANGE1.1G044516M.G, ORANGE1.1G037949M.G, ORANGE1.1G011464M.G

Identifier: METHIONINE-DEG1-PWY
Pathway class: L-methionine Degradation
Evidence in the reference record: computational

Summary (from the reference record of this pathway):
In the degradation pathway shown here, L-methionine is first metabolized toS-adenosyl-L-methionine (SAM), a compound that mediates most biological methylations. In the second reaction, the S-methyl group is transferred to other acceptors in a transmethylation step. The product, S-adenosyl-L-homocysteine, is then hydrolyzed to L-homocysteine and adenosine. L-homocysteine is a branch point. In rats and humans approximately half of the homocysteine formed is remethylated back to methionine via two salvage pathways, one involving methionine synthase (EC 2.1.1.13), and the other involving betaine-homocysteine S-methyltransferase (EC 2.1.1.5) (see methionine salvage II (mammalia)). The remainder of the homocysteine is degraded further. The first step is the condensation with serine to form L-cystathionine. cystathionine γ-lyase catalyzes cleavage of the C-γ-S bond of L-cystathionine, yielding L-cysteine, 2-oxobutanoate and ammonia in a transsulfuration reaction (see cysteine biosynthesis/homocysteine degradation) [PMID 3309559, 15539209].
